A KEGG organism pathway
Organism: Leptotrichia hofstadii (Prokaryotes > Bacteria > Fusobacteriota > Leptotrichia)
Genes are placed on KEGG's reference pathway by orthology. The organism may not use every step.
Only part of this genome's gene assignments is listed here.

[Interactions and regulation (reference wiring, genes placed by orthology)]
Key: -> activation, -| inhibition, => induced expression, =| repressed expression, --- binding, -+- dissociation, ..> indirect effect, -/- lost interaction, ... state change.
Sulfate/Thiosulfate is linked to the complex of JCM16775_2045 [cysA] + JCM16775_2038 [cysW] + JCM16775_2039 [cysU] (relation type not given)
Orthophosphoric monoester is linked to the complex of JCM16775_2306 [phnC] + JCM16775_2307 [phnE] (relation type not given)
Lipopolysaccharide is linked to JCM16775_0062 [wzt] (relation type not given)
L-Cystine is linked to JCM16775_0116 [tcyC] (relation type not given)
L-Arginine/L-Lysine/L-Histidine is linked to the complex of JCM16775_1569 [artQ] + JCM16775_1568 [artR] (relation type not given)
Lipopolysaccharide is linked to JCM16775_2104 [lptB] (relation type not given)
Betaine/Choline/L-Proline is linked to JCM16775_1195 [opuA] (relation type not given)
L-Valine/L-Leucine/L-Isoleucine is linked to the complex of JCM16775_2219 [livF] + livG + JCM16775_2224 [livK] (relation type not given)
D-Methionine is linked to JCM16775_1394 [metN] (relation type not given)
Oligopeptide is linked to the complex of JCM16775_0098 [oppD] + JCM16775_0101 [oppA] (relation type not given)
Zinc cation is linked to JCM16775_1190 [znuC] (relation type not given)
Zinc cation/Manganese/Fe2+ is linked to JCM16775_2154 [troB] (relation type not given)
AI-2/D-Ribose/D-Xylose is linked to JCM16775_0906 [rbsA] (relation type not given)
Cobalt ion is linked to the complex of JCM16775_2412 [cbiQ] + JCM16775_2411 [cbiO] + JCM16775_2413 [cbiN] (relation type not given)
Nickel is linked to the complex of JCM16775_2412 [cbiQ] + JCM16775_2411 [cbiO] (relation type not given)

[Genes]
livG (JCM16775_2220): branched-chain amino acid transport system ATP-binding protein [K01995]
JCM16775_2219: Fe(3+)-transporting ATPase [K01996]
JCM16775_2224: ABC-type branched-chain amino acid transportsystems, periplasmic component [K01999]
JCM16775_2411: cobalt ABC transporter ATPase [K02006]
JCM16775_2412: cobalt ABC transporter inner membrane protein [K02008]
JCM16775_2413: cobalt transporter CbiN [K02009]
JCM16775_2306: phosphonate ABC transporter ATPase [K02041; EC 7.3.2.2]
JCM16775_2307: binding-protein-dependent transport system innermembrane protein [K02042]
JCM16775_2045: sulfate ABC transporter ATPase [K02045; EC 7.3.2.3]
JCM16775_2039: sulfate/thiosulfate transport system permease protein [K02046]
JCM16775_2038: sulfate/thiosulfate transport system permease protein [K02047]
JCM16775_1394: ABC transporter [K02071]
JCM16775_1195: ABC transporter [K05847; EC 7.6.2.9]
JCM16775_2104: ABC transporter [K06861; EC 7.5.2.5]
JCM16775_0062: ABC transporter [K09691; EC 7.5.2.14]
JCM16775_1190: ABC transporter [K09817; EC 7.2.2.20]
JCM16775_0116: ABC transporter [K10010; EC 7.4.2.1]
JCM16775_0906: hypothetical protein [K10441; EC 7.5.2.7]
JCM16775_2154: ABC transporter [K11710; EC 7.2.2.5]
JCM16775_1097: ABC transporter [K14699; EC 7.-.-.-]
JCM16775_0101: ABC-type oligopeptide transport system, periplasmic component [K15580]
JCM16775_0098: ABC-type oligopeptide transport system, ATPase component [K15583]
JCM16775_1569: polar amino acid ABC transporter innermembrane protein [K17077]
JCM16775_1360: ABC transporter [K18888]
JCM16775_1558: ABC transporter [K19350]
JCM16775_1568: methionine ABC transporter ATP-binding protein [K23060; EC 7.4.2.1]
JCM16775_2040: sulfate/thiosulfate transport system substrate-binding protein [K23163]

The pathway described above: ABC transporters - Leptotrichia hofstadii
KEGG pathway lhf02010
Class: Environmental Information Processing > Membrane transport

The ATP-binding cassette (ABC) transporters form one of the largest known protein families, and are widespread in bacteria, archaea, and eukaryotes. They couple ATP hydrolysis to active transport of a wide variety of substrates such as ions, sugars, lipids, sterols, peptides, proteins, and drugs. The structure of a prokaryotic ABC transporter usually consists of three components; typically two integral membrane proteins each having six transmembrane segments, two peripheral proteins that bind and hydrolyze ATP, and a periplasmic (or lipoprotein) substrate-binding protein. Many of the genes for the three components form operons as in fact observed in many bacterial and archaeal genomes. On the other hand, in a typical eukaryotic ABC transporter, the membrane spanning protein and the ATP-binding protein are fused, forming a multi-domain protein with the membrane-spanning domain (MSD) and the nucleotide-binding domain (NBD).
